Organism: Rattus norvegicus (translated from human by orthology)
Modification: phosphorylation
Evidence: text mining, prediction, high-throughput screens or automatic expansion of pathway diagrams; not curated as such by hand; the effect may be indirect

Proteins and sites reported downstream:
- Foxo3: Ser252 [REACH; PMID 25191523]

Upstream protein: A0A8I5Y0P5